thiamine salvage III

Organism: Brassica oleracea var. capitata
Source: Boleracea_capitataCyc enzyme list, placed on PMN pathways by enzyme name (computationally predicted pathway/genome database)

Identifier: PWY-6898
Synonyms: thiamin salvage III
Pathway class: Thiamine Diphosphate Salvage
Evidence in the reference record: computational

Steps:
1. thiamine + ATP => H+ + thiamine diphosphate + AMP (EC 2.7.6.2; THIAMIN-PYROPHOSPHOKINASE-RXN)
   enzyme: thiamine pyrophosphokinase, encoded by Bol035906, Bol040783

Genes (2): Bol035906, Bol040783
